Protoporphyrin-IX biosynthesis in Rhizobium sophorae

Class: Porphyrin-containing compound metabolism. Proteins placed by automatic annotation (unreviewed entries).

Sub-pathway: 5-aminolevulinate from glycine
Step 1 of 1: 5-aminolevulinate synthase (EC 2.3.1.37). Genes: hemA (G9X64_19780, A0A7Y3S865), hemA (G9X64_13565, A0A7Y3WF75)
  succinyl-CoA + glycine + H(+) = 5-aminolevulinate + CO2 + CoA [RHEA:12921]

Sub-pathway: coproporphyrinogen-III from 5-aminolevulinate
Step 1 of 4: porphobilinogen synthase (EC 4.2.1.24). Genes: hemB (G9X64_10545, A0A7Y3S4H4)
  2 5-aminolevulinate = porphobilinogen + 2 H2O + H(+) [RHEA:24064]
Step 2 of 4: hydroxymethylbilane synthase (EC 2.5.1.61). Genes: hemC (G9X64_31810, A0A7Y3SC56)
  4 porphobilinogen + H2O = hydroxymethylbilane + 4 NH4(+) [RHEA:13185]
Step 3 of 4: uroporphyrinogen-III synthase (EC 4.2.1.75). Genes: G9X64_31805 (A0A7Y3SCI4)
  hydroxymethylbilane = uroporphyrinogen III + H2O [RHEA:18965]
Step 4 of 4: uroporphyrinogen decarboxylase (EC 4.1.1.37). Genes: hemE (G9X64_32970, A0A7Y3SDH6)
  uroporphyrinogen III + 4 H(+) = coproporphyrinogen III + 4 CO2 [RHEA:19865]

Sub-pathway: protoporphyrinogen-IX from coproporphyrinogen-III (AdoMet route)
Step 1 of 1: coproporphyrinogen dehydrogenase (EC 1.3.98.3). Genes: hemN (G9X64_20205, A0A7Y3S8A6)
  coproporphyrinogen III + 2 S-adenosyl-L-methionine = protoporphyrinogen IX + 2 5'-deoxyadenosine + 2 L-methionine + 2 CO2 [RHEA:15425]

Sub-pathway: protoporphyrinogen-IX from coproporphyrinogen-III (O2 route)
Step 1 of 1: coproporphyrinogen oxidase (EC 1.3.3.3). Genes: hemF (G9X64_36035, A0A7Y3WJ94)
  coproporphyrinogen III + O2 + 2 H(+) = protoporphyrinogen IX + 2 CO2 + 2 H2O [RHEA:18257]

Sub-pathway: protoporphyrin-IX from protoporphyrinogen-IX
Step 1 of 1. Genes: hemJ (G9X64_32975, A0A7Y3SCM8)
  protoporphyrinogen IX + 3 A = protoporphyrin IX + 3 AH2 [RHEA:62000]
